Pyrimidine metabolism in Psychrobacter glaciei
Subsystem of Psychrobacter_glaciei_A18_bc62_testmultiplegenomes (TheMEMOLab/SalmonMicrobialGenomeAtlas_SMGA), a genome-scale metabolic model of Psychrobacter glaciei. It holds 35 reactions and 30 genes.
The model file names no subsystems; reactions are grouped by the subsystem or pathway that their identifiers have in BiGG, VMH, KEGG or MetaCyc, so a group may be only a fragment of its pathway.

1. ATP 2 deoxy 5 hydroxymethylcytidine 5 diphosphate phosphotransferase (R_rxn00107), EC 2.7.4.6
   ATP + 2do5hmc5dp → ADP + 2do5hmc5tp  (cytosol)
   Genes: Psychrobacter_glaciei_A18_bc62__testmultiplegenomes.RAST.CDS.1862

2. ATP UDP phosphotransferase (R_rxn00117), EC 2.7.4.6
   ATP + UDP ⇌ ADP + UTP  (cytosol)
   Genes: Psychrobacter_glaciei_A18_bc62__testmultiplegenomes.RAST.CDS.1862

3. UTP ammonia ligase ADP forming (R_rxn00410), EC 6.3.4.2
   ATP + Ammonium + UTP → 2 H+ + ADP + Phosphate + CTP  (cytosol)
   Genes: Psychrobacter_glaciei_A18_bc62__testmultiplegenomes.RAST.CDS.434

4. CTP diphosphohydrolase diphosphate forming (R_rxn00367), EC 3.6.1.-, 3.6.1.65, 3.6.1.8
   H2O + CTP → 2 H+ + Diphosphate + CMP  (cytosol)
   Genes: Psychrobacter_glaciei_A18_bc62__testmultiplegenomes.RAST.CDS.2560

5. CTP aminohydrolase (R_rxn00407), EC 3.5.4.13
   H2O + H+ + CTP → Ammonium + UTP  (cytosol)
   Genes: Psychrobacter_glaciei_A18_bc62__testmultiplegenomes.RAST.CDS.659 or Psychrobacter_glaciei_A18_bc62__testmultiplegenomes.RAST.CDS.660

6. UTP L glutamine amido ligase ADP forming (R_rxn00412), EC 6.3.4.2
   ATP + H2O + L-Glutamine + UTP → 2 H+ + ADP + Phosphate + L-Glutamate + CTP  (cytosol)
   Genes: Psychrobacter_glaciei_A18_bc62__testmultiplegenomes.RAST.CDS.434

7. ATP CDP phosphotransferase (R_rxn00409), EC 2.7.4.6
   ATP + CDP ⇌ ADP + CTP  (cytosol)
   Genes: Psychrobacter_glaciei_A18_bc62__testmultiplegenomes.RAST.CDS.1862

8. Uridine triphosphate pyrophosphohydrolase (R_rxn00463), EC 3.6.1.19, 3.6.1.8
   H2O + UTP → 2 H+ + Diphosphate + UMP  (cytosol)
   Genes: Psychrobacter_glaciei_A18_bc62__testmultiplegenomes.RAST.CDS.2560

9. ATP UMP phosphotransferase (R_rxn00119), EC 2.7.4.14, 2.7.4.22, 2.7.4.4
   ATP + H+ + UMP ⇌ ADP + UDP  (cytosol)
   Genes: Psychrobacter_glaciei_A18_bc62__testmultiplegenomes.RAST.CDS.516

10. Uridine 5 monophosphate phosphohydrolase (R_rxn00708), EC 3.1.3.5
   H2O + UMP → Phosphate + Uridine  (cytosol)
   Genes: Psychrobacter_glaciei_A18_bc62__testmultiplegenomes.RAST.CDS.2497 or Psychrobacter_glaciei_A18_bc62__testmultiplegenomes.RAST.CDS.2999 or Psychrobacter_glaciei_A18_bc62__testmultiplegenomes.RAST.CDS.1849

11. Cytidine 5 monophosphate phosphohydrolase (R_rxn00363), EC 3.1.3.5, 3.1.3.91
   H2O + CMP → Phosphate + Cytidine  (cytosol)
   Genes: Psychrobacter_glaciei_A18_bc62__testmultiplegenomes.RAST.CDS.2497 or Psychrobacter_glaciei_A18_bc62__testmultiplegenomes.RAST.CDS.2999 or Psychrobacter_glaciei_A18_bc62__testmultiplegenomes.RAST.CDS.1849

12. ATP CMP phosphotransferase (R_rxn00364), EC 2.7.4.14, 2.7.4.25
   ATP + H+ + CMP ⇌ ADP + CDP  (cytosol)
   Genes: Psychrobacter_glaciei_A18_bc62__testmultiplegenomes.RAST.CDS.563

13. 2 Deoxycytidine diphosphate oxidized thioredoxin 2 oxidoreductase (R_rxn06076), EC 1.17.4.1
   CDP + Reduced thioredoxin → H2O + DCDP + Oxidized thioredoxin  (cytosol)
   Genes: Psychrobacter_glaciei_A18_bc62__testmultiplegenomes.RAST.CDS.826 or Psychrobacter_glaciei_A18_bc62__testmultiplegenomes.RAST.CDS.830

14. ATP dCMP phosphotransferase (R_rxn01219), EC 2.7.4.14, 2.7.4.25
   ATP + H+ + DCMP ⇌ ADP + DCDP  (cytosol)
   Genes: Psychrobacter_glaciei_A18_bc62__testmultiplegenomes.RAST.CDS.563

15. ATP dCDP phosphotransferase (R_rxn01673), EC 2.7.4.6
   ATP + DCDP ⇌ ADP + DCTP  (cytosol)
   Genes: Psychrobacter_glaciei_A18_bc62__testmultiplegenomes.RAST.CDS.1862

16. dCTP aminohydrolase (R_rxn01672), EC 3.5.4.13
   H2O + H+ + DCTP → Ammonium + DUTP  (cytosol)
   Genes: Psychrobacter_glaciei_A18_bc62__testmultiplegenomes.RAST.CDS.659 or Psychrobacter_glaciei_A18_bc62__testmultiplegenomes.RAST.CDS.660

17. dUTP nucleotidohydrolase (R_rxn01519), EC 3.6.1.19, 3.6.1.23
   H2O + DUTP → 2 H+ + Diphosphate + DUMP  (cytosol)
   Genes: Psychrobacter_glaciei_A18_bc62__testmultiplegenomes.RAST.CDS.1936

18. ATP dUMP phosphotransferase (R_rxn01517), EC 2.7.4.4, 2.7.4.9
   ATP + H+ + DUMP ⇌ ADP + DUDP  (cytosol)
   Genes: Psychrobacter_glaciei_A18_bc62__testmultiplegenomes.RAST.CDS.2520 or Psychrobacter_glaciei_A18_bc62__testmultiplegenomes.RAST.CDS.2133

19. ATP dUDP phosphotransferase (R_rxn01678), EC 2.7.4.6
   ATP + DUDP ⇌ ADP + DUTP  (cytosol)
   Genes: Psychrobacter_glaciei_A18_bc62__testmultiplegenomes.RAST.CDS.1862

20. 5 10 Methylenetetrahydrofolate dUMP C methyltransferase (R_rxn01520), EC 2.1.1.45
   5,10-Methylenetetrahydrofolate + DUMP → 7,8-Dihydrofolate + DTMP  (cytosol)
   Genes: Psychrobacter_glaciei_A18_bc62__testmultiplegenomes.RAST.CDS.2935

21. Thymidylate 5 phosphohydrolase (R_rxn01145), EC 3.1.3.35, 3.1.3.5
   H2O + DTMP → Phosphate + Thymidine  (cytosol)
   Genes: Psychrobacter_glaciei_A18_bc62__testmultiplegenomes.RAST.CDS.2497 or Psychrobacter_glaciei_A18_bc62__testmultiplegenomes.RAST.CDS.2999 or Psychrobacter_glaciei_A18_bc62__testmultiplegenomes.RAST.CDS.1849

22. ATP dTMP phosphotransferase (R_rxn01513), EC 2.7.4.12, 2.7.4.13, 2.7.4.9
   ATP + H+ + DTMP ⇌ ADP + DTDP  (cytosol)
   Genes: Psychrobacter_glaciei_A18_bc62__testmultiplegenomes.RAST.CDS.2133 or Psychrobacter_glaciei_A18_bc62__testmultiplegenomes.RAST.CDS.2520

23. ATP dTDP phosphotransferase (R_rxn01512), EC 2.7.4.6
   ATP + DTDP ⇌ ADP + DTTP  (cytosol)
   Genes: Psychrobacter_glaciei_A18_bc62__testmultiplegenomes.RAST.CDS.1862

24. 2 Deoxyuridine 5 monophosphate phosphohydrolase (R_rxn01521), EC 3.1.3.5
   H2O + DUMP → Phosphate + Deoxyuridine  (cytosol)
   Genes: Psychrobacter_glaciei_A18_bc62__testmultiplegenomes.RAST.CDS.1849 or Psychrobacter_glaciei_A18_bc62__testmultiplegenomes.RAST.CDS.1849 or Psychrobacter_glaciei_A18_bc62__testmultiplegenomes.RAST.CDS.2999 or Psychrobacter_glaciei_A18_bc62__testmultiplegenomes.RAST.CDS.2497

25. NADPH oxidized thioredoxin oxidoreductase (R_rxn05289), EC 1.6.4.5, 1.8.1.9
   H+ + NADPH + Oxidized thioredoxin ⇌ NADP+ + Reduced thioredoxin  (cytosol)
   Genes: Psychrobacter_glaciei_A18_bc62__testmultiplegenomes.RAST.CDS.2164 or Psychrobacter_glaciei_A18_bc62__testmultiplegenomes.RAST.CDS.2165

26. 2 Deoxyuridine 5 diphosphate oxidized thioredoxin 2 oxidoreductase (R_rxn06075), EC 1.17.4.1
   UDP + Reduced thioredoxin → H2O + DUDP + Oxidized thioredoxin  (cytosol)
   Genes: Psychrobacter_glaciei_A18_bc62__testmultiplegenomes.RAST.CDS.826 or Psychrobacter_glaciei_A18_bc62__testmultiplegenomes.RAST.CDS.830

27. hydrogen carbonate L glutamine amido ligase ADP forming carbamate phosphorylating (R_rxn00414), EC 6.3.5.5
   2 ATP + H2O + L-Glutamine + Bicarbonate → 2 H+ + 2 ADP + Phosphate + L-Glutamate + Carbamoyl phosphate  (cytosol)
   Genes: (Psychrobacter_glaciei_A18_bc62__testmultiplegenomes.RAST.CDS.789 or Psychrobacter_glaciei_A18_bc62__testmultiplegenomes.RAST.CDS.790) and Psychrobacter_glaciei_A18_bc62__testmultiplegenomes.RAST.CDS.791

28. carbamoyl phosphate L aspartate carbamoyltransferase (R_rxn01018), EC 2.1.3.2
   Carbamoyl phosphate + L-Aspartate → H+ + Phosphate + N-Carbamoyl-L-aspartate  (cytosol)
   Genes: Psychrobacter_glaciei_A18_bc62__testmultiplegenomes.RAST.CDS.1986

29. S dihydroorotate amidohydrolase (R_rxn01465), EC 3.5.2.3
   H2O + dhor_S ⇌ H+ + N-Carbamoyl-L-aspartate  (cytosol)
   Genes: Psychrobacter_glaciei_A18_bc62__testmultiplegenomes.RAST.CDS.1985 or Psychrobacter_glaciei_A18_bc62__testmultiplegenomes.RAST.CDS.445

30. UMP diphosphate phospho alpha D ribosyltransferase (R_rxn00711), EC 2.4.2.9
   5-Phospho-alpha-D-ribose 1-diphosphate + Uracil → H+ + Diphosphate + UMP  (cytosol)
   Genes: Psychrobacter_glaciei_A18_bc62__testmultiplegenomes.RAST.CDS.2992

31. P1 P4 bis5 uridyl tetraphosphate uridylohydrolase (R_rxn00714), EC 3.6.1.17
   H2O + up4g → H+ + UTP + UMP  (cytosol)
   Genes: Psychrobacter_glaciei_A18_bc62__testmultiplegenomes.RAST.CDS.914

32. 2 Deoxycytidine 5 monophosphate phosphohydrolase (R_rxn01218), EC 3.1.3.-, 3.1.3.5
   H2O + DCMP → Phosphate + Deoxycytidine  (cytosol)
   Genes: Psychrobacter_glaciei_A18_bc62__testmultiplegenomes.RAST.CDS.1849 or Psychrobacter_glaciei_A18_bc62__testmultiplegenomes.RAST.CDS.2999 or Psychrobacter_glaciei_A18_bc62__testmultiplegenomes.RAST.CDS.2497

33. Orotidine 5 phosphate diphosphate phospho alpha D ribosyl transferase (R_rxn01362), EC 2.4.2.10
   5-Phospho-alpha-D-ribose 1-diphosphate + Orotate → H+ + Diphosphate + Orotidine 5'-phosphate  (cytosol)
   Genes: Psychrobacter_glaciei_A18_bc62__testmultiplegenomes.RAST.CDS.244

34. orotidine 5 phosphate carboxy lyase UMP forming (R_rxn00710), EC 4.1.1.23
   H+ + Orotidine 5'-phosphate → CO2 + UMP  (cytosol)
   Genes: Psychrobacter_glaciei_A18_bc62__testmultiplegenomes.RAST.CDS.567 or Psychrobacter_glaciei_A18_bc62__testmultiplegenomes.RAST.CDS.568

35. 3 hydroxypropionate NADP plus oxidoreductase (R_rxn16149), EC 1.1.1.-, 1.1.1.298
   NADP+ + 3-Hydroxypropanoate ⇌ H+ + NADPH + Malonate semialdehyde  (cytosol)
   Genes: Psychrobacter_glaciei_A18_bc62__testmultiplegenomes.RAST.CDS.2991

Genes: Psychrobacter_glaciei_A18_bc62__testmultiplegenomes.RAST.CDS.1862, Psychrobacter_glaciei_A18_bc62__testmultiplegenomes.RAST.CDS.516, Psychrobacter_glaciei_A18_bc62__testmultiplegenomes.RAST.CDS.2497, Psychrobacter_glaciei_A18_bc62__testmultiplegenomes.RAST.CDS.2999, Psychrobacter_glaciei_A18_bc62__testmultiplegenomes.RAST.CDS.1849, Psychrobacter_glaciei_A18_bc62__testmultiplegenomes.RAST.CDS.563, Psychrobacter_glaciei_A18_bc62__testmultiplegenomes.RAST.CDS.2560, Psychrobacter_glaciei_A18_bc62__testmultiplegenomes.RAST.CDS.659, Psychrobacter_glaciei_A18_bc62__testmultiplegenomes.RAST.CDS.660, Psychrobacter_glaciei_A18_bc62__testmultiplegenomes.RAST.CDS.434, Psychrobacter_glaciei_A18_bc62__testmultiplegenomes.RAST.CDS.789, Psychrobacter_glaciei_A18_bc62__testmultiplegenomes.RAST.CDS.790, Psychrobacter_glaciei_A18_bc62__testmultiplegenomes.RAST.CDS.791, Psychrobacter_glaciei_A18_bc62__testmultiplegenomes.RAST.CDS.567, Psychrobacter_glaciei_A18_bc62__testmultiplegenomes.RAST.CDS.568, Psychrobacter_glaciei_A18_bc62__testmultiplegenomes.RAST.CDS.2992, Psychrobacter_glaciei_A18_bc62__testmultiplegenomes.RAST.CDS.914, Psychrobacter_glaciei_A18_bc62__testmultiplegenomes.RAST.CDS.1986, Psychrobacter_glaciei_A18_bc62__testmultiplegenomes.RAST.CDS.244, Psychrobacter_glaciei_A18_bc62__testmultiplegenomes.RAST.CDS.1985, Psychrobacter_glaciei_A18_bc62__testmultiplegenomes.RAST.CDS.445, Psychrobacter_glaciei_A18_bc62__testmultiplegenomes.RAST.CDS.2133, Psychrobacter_glaciei_A18_bc62__testmultiplegenomes.RAST.CDS.2520, Psychrobacter_glaciei_A18_bc62__testmultiplegenomes.RAST.CDS.1936, Psychrobacter_glaciei_A18_bc62__testmultiplegenomes.RAST.CDS.2935, Psychrobacter_glaciei_A18_bc62__testmultiplegenomes.RAST.CDS.2164, Psychrobacter_glaciei_A18_bc62__testmultiplegenomes.RAST.CDS.2165, Psychrobacter_glaciei_A18_bc62__testmultiplegenomes.RAST.CDS.826, Psychrobacter_glaciei_A18_bc62__testmultiplegenomes.RAST.CDS.830, Psychrobacter_glaciei_A18_bc62__testmultiplegenomes.RAST.CDS.2991